Cadherin signaling - Triticum aestivum (bread wheat)
KEGG pathway taes04519
Organism: Triticum aestivum (bread wheat) (Eukaryotes > Plants > Monocots > Grass family)
Derived from the reference map by orthology, which does not show that the pathway is active here.

[Interactions and regulation (reference wiring, genes placed by orthology)]
* 123093472 [CYFIP] activates 123043689 [ARPC5] group (123043689 [ARPC5], 123051557 [ARPC5], 123187482 [ARPC5], 123087612 [ARPC4], 123114322 [ARPC4], 123123807 [ARPC4], 123090123 [ARPC3], 123101852 [ARPC3], 123149271 [ARPC3], 123149274 [ARPC3], 123157427 [ARPC3], 123161723 [ARPC3], 123163845 [ARPC3], 123128992 [ARPC1A_B], 123128993 [ARPC1A_B], 123139870 [ARPC1A_B], 123146172 [ARPC1A_B], 123172721 [ARPC1A_B], 123175219 [ARPC1A_B], 123127605 [ACTR3], 123137346 [ACTR3], 123144706 [ACTR3], 123147474 [ACTR3], 123162128 [ACTR3], 123165209 [ACTR3], 123062644 [ACTR2], 123071467 [ACTR2], 123079803 [ACTR2], 123046136 [ARPC2], 123054019 [ARPC2], 123061625 [ARPC2], 123070246 [ARPC2], 123078693 [ARPC2], 123189905 [ARPC2]).
* 123093472 [CYFIP] activates 123043689 [ARPC5] group.

[Genes]
* 123068879: shaggy-related protein kinase kappa-like isoform X1 [K03083; EC 2.7.11.26]
* 123087695: shaggy-related protein kinase kappa-like isoform X1 [K03083; EC 2.7.11.26]
* 123114259: shaggy-related protein kinase kappa-like isoform X1 [K03083; EC 2.7.11.26]
* 123123743: shaggy-related protein kinase kappa-like isoform X1 [K03083; EC 2.7.11.26]
* 123088151: mitogen-activated protein kinase kinase 1-like [K04368; EC 2.7.12.2]
* 123093521: mitogen-activated protein kinase kinase 1 [K04368; EC 2.7.12.2]
* 123098798: mitogen-activated protein kinase kinase 1-like [K04368; EC 2.7.12.2]
* 100682409: rac-like GTP-binding protein 4 [K04392]
* 123054872: uncharacterized protein LOC123054872 [K04392]
* 123060794: rac-like GTP-binding protein 1 [K04392]
* 123061668: rac-like GTP-binding protein 5 [K04392]
* 123062846: rac-like GTP-binding protein 2 [K04392]
* 123069356: rac-like GTP-binding protein 1 [K04392]
* 123077871: rac-like GTP-binding protein 1 [K04392]
* 123128393: rac-like GTP-binding protein 3 [K04392]
* 123131904: rac-like GTP-binding protein 6 [K04392]
* 123135883: rac-like GTP-binding protein 6 [K04392]
* 123138253: rac-like GTP-binding protein 3 [K04392]
* 123139099: rac-like GTP-binding protein 5 [K04392]
* 123139998: rac-like GTP-binding protein 2 [K04392]
* 123143403: rac-like GTP-binding protein 6 [K04392]
* 123145512: rac-like GTP-binding protein 3 [K04392]
* 123151214: rac-like GTP-binding protein 4 [K04392]
* 123162265: rac-like GTP-binding protein 4 [K04392]
* 123182549: rac-like GTP-binding protein 5 [K04392]
* 123182622: rac-like GTP-binding protein 2 [K04392]
* 123043259: probable histone acetyltransferase HAC-like 3 [K04498; EC 2.3.1.48]
* 123051125: probable histone acetyltransferase HAC-like 3 isoform X1 [K04498; EC 2.3.1.48]
* 123063661: probable histone acetyltransferase HAC-like 3 isoform X1 [K04498; EC 2.3.1.48]
* 123072802: probable histone acetyltransferase HAC-like 3 isoform X1 [K04498; EC 2.3.1.48]
* 123080968: probable histone acetyltransferase HAC-like 3 isoform X1 [K04498; EC 2.3.1.48]
* 123132160: probable histone acetyltransferase HAC-like 1 [K04498; EC 2.3.1.48]
* 123136189: probable histone acetyltransferase HAC-like 1 isoform X1 [K04498; EC 2.3.1.48]
* 123143696: probable histone acetyltransferase HAC-like 1 isoform X1 [K04498; EC 2.3.1.48]
* 123148588: probable histone acetyltransferase HAC-like 1 [K04498; EC 2.3.1.48]
* 123155949: probable histone acetyltransferase HAC-like 1 [K04498; EC 2.3.1.48]
* 123166967: probable histone acetyltransferase HAC-like 1 [K04498; EC 2.3.1.48]
* 123187080: probable histone acetyltransferase HAC-like 3 isoform X1 [K04498; EC 2.3.1.48]
* 123061106: presenilin-like protein At2g29900 [K04505; EC 3.4.23.-]
* 123093472: protein PIR-like isoform X1 [K05749]
* 123043689: actin-related protein 2/3 complex subunit 5A-like [K05754]
* 123051557: actin-related protein 2/3 complex subunit 5A-like [K05754]
* 123187482: actin-related protein 2/3 complex subunit 5A-like [K05754]
* 123087612: actin-related protein 2/3 complex subunit 4 [K05755]
* 123114322: actin-related protein 2/3 complex subunit 4-like [K05755]
* 123123807: actin-related protein 2/3 complex subunit 4-like [K05755]
* 123090123: actin-related protein 2/3 complex subunit 3-like [K05756]
* 123101852: actin-related protein 2/3 complex subunit 3-like [K05756]
* 123149271: actin-related protein 2/3 complex subunit 3 [K05756]
* 123149274: uncharacterized protein LOC123149274 isoform X1 [K05756]
* 123157427: actin-related protein 2/3 complex subunit 3 [K05756]
* 123161723: actin-related protein 2/3 complex subunit 3-like [K05756]
* 123163845: actin-related protein 2/3 complex subunit 3-like isoform X1 [K05756]
* 123128992: actin-related protein 2/3 complex subunit 1B-like [K05757]
* 123128993: actin-related protein 2/3 complex subunit 1B-like [K05757]
* 123139870: actin-related protein 2/3 complex subunit 1B-like isoform X1 [K05757]
* 123146172: actin-related protein 2/3 complex subunit 1B-like [K05757]
* 123172721: actin-related protein 2/3 complex subunit 1B-like [K05757]
* 123175219: actin-related protein 2/3 complex subunit 1B-like [K05757]
* 123046136: actin-related protein 2/3 complex subunit 2B-like isoform X1 [K05758]
* 123054019: actin-related protein 2/3 complex subunit 2B-like [K05758]
* 123061625: actin-related protein 2/3 complex subunit 2A-like [K05758]
* 123070246: actin-related protein 2/3 complex subunit 2A-like [K05758]
* 123078693: actin-related protein 2/3 complex subunit 2A-like [K05758]
* 123189905: actin-related protein 2/3 complex subunit 2B-like [K05758]
* 123056751: serine/threonine-protein phosphatase PP1-like [K06269; EC 3.1.3.16]
* 123061205: serine/threonine-protein phosphatase PP1-like isoform X1 [K06269; EC 3.1.3.16]
* 123068691: serine/threonine-protein phosphatase alpha-3 isoform-like [K06269; EC 3.1.3.16]
* 123068694: serine/threonine-protein phosphatase alpha-3 isoform-like [K06269; EC 3.1.3.16]
* 123069823: serine/threonine-protein phosphatase PP1-like [K06269; EC 3.1.3.16]
* 123078281: serine/threonine-protein phosphatase PP1-like isoform X1 [K06269; EC 3.1.3.16]
* 123085402: serine/threonine-protein phosphatase PP1 [K06269; EC 3.1.3.16]
* 123087447: serine/threonine-protein phosphatase PP1-like [K06269; EC 3.1.3.16]
* 123092633: serine/threonine-protein phosphatase PP1-like [K06269; EC 3.1.3.16]
* 123097940: serine/threonine-protein phosphatase PP1 [K06269; EC 3.1.3.16]
* 123113707: serine/threonine-protein phosphatase PP1-like [K06269; EC 3.1.3.16]
* 123114478: serine/threonine-protein phosphatase PP1-like [K06269; EC 3.1.3.16]
* 123123896: serine/threonine-protein phosphatase PP1-like [K06269; EC 3.1.3.16]
* 123129028: serine/threonine-protein phosphatase PP1-like isoform X1 [K06269; EC 3.1.3.16]
* 123129080: serine/threonine-protein phosphatase PP1-like [K06269; EC 3.1.3.16]
* 123139901: serine/threonine-protein phosphatase PP1-like [K06269; EC 3.1.3.16]
* 123139976: serine/threonine-protein phosphatase PP1-like [K06269; EC 3.1.3.16]
* 123142212: serine/threonine-protein phosphatase PP1-like [K06269; EC 3.1.3.16]
* 123146203: serine/threonine-protein phosphatase PP1 isoform X1 [K06269; EC 3.1.3.16]
* 123148625: serine/threonine-protein phosphatase PP1 [K06269; EC 3.1.3.16]
* 123156575: serine/threonine-protein phosphatase PP1 [K06269; EC 3.1.3.16]
* 123164782: serine/threonine-protein phosphatase PP1 [K06269; EC 3.1.3.16]
* 123180557: serine/threonine-protein phosphatase PP1-like [K06269; EC 3.1.3.16]
* 123191618: serine/threonine-protein phosphatase PP1-like [K06269; EC 3.1.3.16]
* 100037565: 14-3-3-like protein A [K06630]
* 101290654: 14-3-3-like protein B [K06630]
* 123045680: 14-3-3-like protein GF14-B [K06630]
* 123060025: 14-3-3-like protein B [K06630]
* 123068509: 14-3-3-like protein B [K06630]
* 123086014: 14-3-3-like protein GF14-D [K06630]
* 123090846: 14-3-3-like protein A [K06630]
* 123091852: putative 14-3-3-like protein GF14-H isoform X1 [K06630]
* 123095872: 14-3-3-like protein A [K06630]
* 123097291: 14-3-3-like protein GF14-D [K06630]
* 123160118: 14-3-3-like protein GF14-A isoform X1 [K06630]
* 123167873: 14-3-3-like protein GF14-A isoform X1 [K06630]
* 123189447: 14-3-3-like protein GF14-B [K06630]
* 542785: 14-3-3-like protein GF14-D [K06630]
* 542786: 14-3-3-like protein GF14-A isoform X1 [K06630]
* 543463: 14-3-3-like protein GF14-B [K06630]
* 123117925: MOB kinase activator-like 1A isoform X1 [K06685]
* 123135645: MOB kinase activator-like 1B isoform X1 [K06685]
* 123136886: MOB kinase activator-like 1A [K06685]
* 123167015: MOB kinase activator-like 1A [K06685]
* 123180852: MOB kinase activator-like 1A [K06685]
* 123062044: uncharacterized protein LOC123062044 isoform X1 [K07604]
* 123178254: uncharacterized protein LOC123178254 [K07604]
* 123062644: actin-related protein 2 isoform X1 [K17260]
* 123071467: actin-related protein 2-like [K17260]
* 123079803: actin-related protein 2 [K17260]
* 123127605: actin-related protein 3 isoform X1 [K18584]
* 123137346: actin-related protein 3-like isoform X1 [K18584]
* 123144706: actin-related protein 3 isoform X1 [K18584]
* 123147474: actin-related protein 3-like [K18584]
* 123162128: actin-related protein 3-like [K18584]
* 123165209: actin-related protein 3-like isoform X1 [K18584]
